A KEGG organism pathway
Organism: Skermanella rosea (Prokaryotes > Bacteria > Alphaproteobacteria > Skermanella)
Projected from a reference pathway through KEGG orthologs, so not all of it need apply to this organism.

[Genes]
- mraY (JL101_019485): phospho-N-acetylmuramoyl-pentapeptide-transferase [K01000; EC 2.7.8.13]
- alr (JL101_010165): alanine racemase [K01775; EC 5.1.1.1]
- murG (JL101_019500): UDP-N-acetylglucosamine--N-acetylmuramyl-(pentapeptide) pyrophosphoryl-undecaprenol N-acetylglucosamine transferase [K02563; EC 2.4.1.227]
- ddpX (JL101_028450): zinc D-Ala-D-Ala dipeptidase [K08641; EC 3.4.13.22]

This pathway is Vancomycin resistance - Skermanella rosea.
KEGG pathway sroe01502
Class: Human Diseases > Drug resistance: antimicrobial
